PpGpp biosynthesis in Nocardioides marinisabuli

Class: Purine metabolism. Proteins placed by automatic annotation (unreviewed entries).

Sub-pathway: ppGpp from GTP
Step 1 of 2: GTP diphosphokinase (EC 2.7.6.5). Genes: BKA08_003037 (A0A7Y9F365)
  GTP + ATP = guanosine 3'-diphosphate 5'-triphosphate + AMP [RHEA:22088]
